FAD biosynthesis in Micromonospora auratinigra

Class: Cofactor biosynthesis. Proteins placed by automatic annotation (unreviewed entries).

Sub-pathway: FAD from FMN
Step 1 of 1: FAD synthase (EC 2.7.7.2); riboflavin kinase (EC 2.7.1.26). Genes: GA0070611_6086 (A0A1A9AA62)
  FMN + ATP + H(+) = FAD + diphosphate [RHEA:17237]
  riboflavin + ATP = FMN + ADP + H(+) [RHEA:14357]
